Selenocysteinyl-tRNA(Sec) biosynthesis in Nocardia panacis

Class: Aminoacyl-tRNA biosynthesis. Proteins placed by automatic annotation (unreviewed entries).

Sub-pathway: L-seryl-tRNA(Sec) from L-serine and tRNA(Sec)
Step 1 of 1: serine--tRNA ligase (EC 6.1.1.11). Genes: serS (D5S18_12930, A0A3A4KNY6)
  tRNA(Ser) + L-serine + ATP = L-seryl-tRNA(Ser) + AMP + diphosphate + H(+) [RHEA:12292]
  tRNA(Sec) + L-serine + ATP = L-seryl-tRNA(Sec) + AMP + diphosphate + H(+) [RHEA:42580]
